DNA damage response > DNA damage sensing and signalling > DNA damage checkpoint activation > 9-1-1 complex recruiting factor (RAD17)
Setaria viridis, MapMan bin assignment (PLAZA 5.0)

Identifier: 14.1.3.3
Parent bin: DNA damage response > DNA damage sensing and signalling > DNA damage checkpoint activation

Genes assigned to this bin (1):
- LOC117837458 (cell cycle checkpoint protein RAD17)
